# Pantothenate and CoA biosynthesis - Chitinimonas koreensis
KEGG pathway cks00770
Organism: Chitinimonas koreensis (Prokaryotes > Bacteria > Betaproteobacteria > Chitinimonas)
Projected from a reference pathway through KEGG orthologs, so not all of it need apply to this organism.
Class: Metabolism > Metabolism of cofactors and vitamins

Coenzyme A biosynthesis, pantothenate => CoA (module M00120, complete in this genome):
(1) Pantothenate => D-4'-Phosphopantothenate. ATP + Pantothenate <=> ADP + D-4'-Phosphopantothenate (R03018, EC 2.7.1.33). Catalysed by type III pantothenate kinase: H9L41_21675.
(2) D-4'-Phosphopantothenate => (R)-4'-Phosphopantothenoyl-L-cysteine. CTP + D-4'-Phosphopantothenate + L-Cysteine <=> CMP + Diphosphate + (R)-4'-Phosphopantothenoyl-L-cysteine (R04231, EC 6.3.2.5). Catalysed by phosphopantothenoylcysteine decarboxylase / phosphopantothenate---cysteine ligase: coaBC (H9L41_13600).
(3) (R)-4'-Phosphopantothenoyl-L-cysteine => Pantetheine 4'-phosphate. (R)-4'-Phosphopantothenoyl-L-cysteine <=> Pantetheine 4'-phosphate + CO2 (R03269, EC 4.1.1.36). Catalysed by phosphopantothenoylcysteine decarboxylase / phosphopantothenate---cysteine ligase: coaBC.
(4) Pantetheine 4'-phosphate <=> Dephospho-CoA. ATP + Pantetheine 4'-phosphate <=> Diphosphate + Dephospho-CoA (R03035, EC 2.7.7.3). Catalysed by pantetheine-phosphate adenylyltransferase: coaD (H9L41_20760).
(5) Dephospho-CoA => CoA. ATP + Dephospho-CoA <=> ADP + CoA (R00130, EC 2.7.1.24). Catalysed by dephospho-CoA kinase: H9L41_02415.

Pantothenate biosynthesis, valine/L-aspartate => pantothenate (module M00119, partly present):
(1) L-Valine <=> 3-Methyl-2-oxobutanoic acid. L-Valine + 2-Oxoglutarate <=> 3-Methyl-2-oxobutanoic acid + L-Glutamate (R01214, EC 2.6.1.42). Catalysed by branched-chain amino acid aminotransferase: H9L41_07885.
(2) 3-Methyl-2-oxobutanoic acid => 2-Dehydropantoate. 5,10-Methylenetetrahydrofolate + 3-Methyl-2-oxobutanoic acid + H2O <=> Tetrahydrofolate + 2-Dehydropantoate (R01226, EC 2.1.2.11). Catalysed by 3-methyl-2-oxobutanoate hydroxymethyltransferase: panB (H9L41_20455).
(3) 2-Dehydropantoate <=> (R)-Pantoate. Reaction R02472. No gene is listed for this step.
(4) New starting compound: L-Aspartate => beta-Alanine. Reaction R00489. No gene is listed for this step.
(5) (R)-Pantoate + beta-Alanine => Pantothenate. ATP + (R)-Pantoate + beta-Alanine <=> AMP + Diphosphate + Pantothenate (R02473, EC 6.3.2.1). Catalysed by pantoate--beta-alanine ligase: H9L41_20445.

Further reactions:
- CoA + Apo-[acyl-carrier protein] => Acyl-carrier protein + Adenosine 3',5'-bisphosphate. CoA + Apo-[acyl-carrier protein] <=> Adenosine 3',5'-bisphosphate + Acyl-carrier protein (R01625, EC 2.7.8.7). Catalysed by holo-[acyl-carrier protein] synthase: H9L41_17150.
- Pyruvate => (S)-2-Acetolactate. (S)-2-Acetolactate + CO2 <=> 2 Pyruvate (R00226, EC 2.2.1.6). Catalysed by acetolactate synthase I/II/III large subunit: ilvB (H9L41_21480); acetolactate synthase I/III small subunit: ilvN (H9L41_21485).
- (S)-2-Acetolactate => (R)-2,3-Dihydroxy-3-methylbutanoate. (R)-2,3-Dihydroxy-3-methylbutanoate + NADP+ <=> (S)-2-Acetolactate + NADPH + H+ (R04439, EC 1.1.1.86). Catalysed by ketol-acid reductoisomerase: ilvC (H9L41_21490).
- Pantetheine => Pantetheine 4'-phosphate. ATP + Pantetheine <=> ADP + Pantetheine 4'-phosphate (R02971, EC 2.7.1.33). Catalysed by type III pantothenate kinase: H9L41_21675.
- N-((R)-Pantothenoyl)-L-cysteine => (R)-4'-Phosphopantothenoyl-L-cysteine. ATP + N-((R)-Pantothenoyl)-L-cysteine <=> ADP + (R)-4'-Phosphopantothenoyl-L-cysteine (R04391, EC 2.7.1.33). Catalysed by type III pantothenate kinase: H9L41_21675.

Modules complete in this genome:
- Coenzyme A biosynthesis, pantothenate => CoA (M00120)
